Organism: Pseudonaja textilis. Proteins placed by automatic annotation (unreviewed entries).

Member: 2-methoxy-6-polyprenyl-1,4-benzoquinol methylase (EC 2.1.1.201). Genes: COQ5 (A0A670Z2W2)
  a 2-methoxy-6-(all-trans-polyprenyl)benzene-1,4-diol + S-adenosyl-L-methionine = a 5-methoxy-2-methyl-3-(all-trans-polyprenyl)benzene-1,4-diol + S-adenosyl-L-homocysteine + H(+) [RHEA:28286]
Member: 3-demethylubiquinol 3-O-methyltransferase (EC 2.1.1.64); polyprenyldihydroxybenzoate methyltransferase (EC 2.1.1.114). Genes: COQ3 (A0A670YIN7)
  a 3-demethylubiquinol + S-adenosyl-L-methionine = a ubiquinol + S-adenosyl-L-homocysteine + H(+) [RHEA:44380]
  a 3-demethylubiquinone + S-adenosyl-L-methionine = a ubiquinone + S-adenosyl-L-homocysteine [RHEA:81215]
  a 3,4-dihydroxy-5-(all-trans-polyprenyl)benzoate + S-adenosyl-L-methionine = a 4-hydroxy-3-methoxy-5-(all-trans-polyprenyl)benzoate + S-adenosyl-L-homocysteine + H(+) [RHEA:44452]
Member: 4-hydroxybenzoate polyprenyltransferase (EC 2.5.1.39). Genes: COQ2 (A0A670ZF97)
  an all-trans-polyprenyl diphosphate + 4-hydroxybenzoate = a 4-hydroxy-3-(all-trans-polyprenyl)benzoate + diphosphate [RHEA:44504]
  all-trans-decaprenyl diphosphate + 4-hydroxybenzoate = 4-hydroxy-3-(all-trans-decaprenyl)benzoate + diphosphate [RHEA:44564]
  all-trans-nonaprenyl diphosphate + 4-hydroxybenzoate = 4-hydroxy-3-(all-trans-nonaprenyl)benzoate + diphosphate [RHEA:17709]
Member: 4-hydroxybenzoate polyprenyltransferase (EC 2.5.1.39). Genes: UBIAD1 (A0A670YKJ4)
  all-trans-decaprenyl diphosphate + 4-hydroxybenzoate = 4-hydroxy-3-(all-trans-decaprenyl)benzoate + diphosphate [RHEA:44564]
  menadiol + (2E,6E,10E)-geranylgeranyl diphosphate = menaquinol-4 + diphosphate [RHEA:74083]
Member: 3-demethoxyubiquinol 3-hydroxylase (EC 1.14.99.60). Genes: COQ7 (A0A670Y536)
  a 5-methoxy-2-methyl-3-(all-trans-polyprenyl)benzene-1,4-diol + AH2 + O2 = a 3-demethylubiquinol + A + H2O [RHEA:50908]
Member: 4-hydroxy-3-methoxy-5-polyprenylbenzoate decarboxylase (EC 4.1.1.130). Genes: COQ4 (A0A670YCC1)
  a 4-hydroxy-3-methoxy-5-(all-trans-polyprenyl)benzoate + H(+) = a 2-methoxy-6-(all-trans-polyprenyl)phenol + CO2 [RHEA:81179]
Member: 2-methoxy-6-polyprenylphenol 4-hydroxylase (EC 1.14.15.46); 4-hydroxy-3-polyprenylbenzoate 5-hydroxylase (EC 1.14.15.45). Genes: COQ6 (A0A670Y2H7)
  a 2-methoxy-6-(all-trans-polyprenyl)phenol + 2 reduced [2Fe-2S]-[ferredoxin] + O2 + 2 H(+) = a 2-methoxy-6-(all-trans-polyprenyl)benzene-1,4-diol + 2 oxidized [2Fe-2S]-[ferredoxin] + H2O [RHEA:81183]
  a 4-hydroxy-3-(all-trans-polyprenyl)benzoate + 2 reduced [2Fe-2S]-[ferredoxin] + O2 + 2 H(+) = a 3,4-dihydroxy-5-(all-trans-polyprenyl)benzoate + 2 oxidized [2Fe-2S]-[ferredoxin] + H2O [RHEA:81195]
Other members. Genes: COQ9 (A0A670YHC6), COQ8A (A0A670Z386)

Pathway: ubiquinone biosynthesis (cofactor biosynthesis) in Pseudonaja textilis.
